Coenzyme metabolism > chlorophyll metabolism > chlorophyll biosynthesis > magnesium-chelatase complex > component CHLH
Saccharum spontaneum, MapMan bin assignment (PLAZA 5.0)

Identifier: 7.13.1.1.2
Parent bin: Coenzyme metabolism > chlorophyll metabolism > chlorophyll biosynthesis > magnesium-chelatase complex

Genes assigned to this bin (4):
- Sspon.05G0001100-3P
- Sspon.05G0001100-1A
- Sspon.05G0001100-2D
- Sspon.05G0001100-2P
